# Base excision repair - Chlorobium chlorochromatii
KEGG pathway cch03410
Organism: Chlorobium chlorochromatii (Prokaryotes > Bacteria > Chlorobiota > Chlorobium)
Derived from the reference map by orthology, which does not show that the pathway is active here.
Class: Genetic Information Processing > Replication and repair

Base excision repair (BER) is the predominant DNA damage repair pathway for the processing of small base lesions, derived from oxidation and alkylation damages. BER is normally defined as DNA repair initiated by lesion-specific DNA glycosylases and completed by either of the two sub-pathways: short-patch BER where only one nucleotide is replaced and long-patch BER where 2-13 nucleotides are replaced. Each sub-pathway of BER relies on the formation of protein complexes that assemble at the site of the DNA lesion and facilitate repair in a coordinated fashion. This process of complex formation appears to provide an increase in specificity and efficiency to the BER pathway, thereby facilitating the maintenance of genome integrity by preventing the accumulation of highly toxic repair intermediates.

## Genes
Cag_1017: HhH-GPD [K03660; EC 3.2.2.-, 4.2.99.18]
Cag_0416: DNA-(apurinic or apyrimidinic site) lyase [K10773; EC 3.2.2.-, 4.2.99.18]
Cag_1137: HhH-GPD [K03575; EC 3.2.2.31]
Cag_1802: Methylpurine-DNA glycosylase (MPG) [K03652; EC 3.2.2.21]
Cag_0528: Endonuclease IV [K01151; EC 3.1.21.2]
Cag_0179: DNA polymerase A [K02335; EC 2.7.7.7]
Cag_0603: exonuclease RecJ [K07462; EC 3.1.-.-]
Cag_0275: NAD-dependent DNA ligase [K01972; EC 6.5.1.2]
